Organism: Sorghum bicolor
Source: SorghumBicolorCyc table of 20230103 (computationally predicted pathway/genome database)

Reactions in order:
1. nicotinamide + H2O => ammonium + nicotinate (EC 3.5.1.19)
   enzyme: nicotinamidase, encoded by Sobic.004G208000, Sobic.004G125700, Sobic.004G231600, Sobic.001G120500, Sobic.006G153600
   follows step 5
2. nicotinate + 5-phospho-α-D-ribose 1-diphosphate + ATP + H2O => β-nicotinate D-ribonucleotide + diphosphate + ADP + phosphate (EC 6.3.4.21)
   enzyme: nicotinate phosphoribosyltransferase, encoded by Sobic.001G021000, Sobic.006G080900
3. β-nicotinate D-ribonucleotide + ATP + H+ => nicotinate adenine dinucleotide + diphosphate (EC 2.7.7.18)
   enzyme: nicotinate-mononucleotide adenylyltransferase, encoded by Sobic.004G342600
4. ATP + nicotinate adenine dinucleotide + L-glutamine + H2O => H+ + L-glutamate + AMP + diphosphate + NAD+ (EC 6.3.5.1)
   enzyme: NAD+ synthetase, glutamine dependent, encoded by Sobic.002G112700
5. a [histone]-N6-acetyl-L-lysine + NAD+ + H2O => a [histone]-L-lysine + 2''-O-acetyl-ADP-ribose + nicotinamide (EC 2.3.1.286)
   enzyme: protein acetyllysine N-acetyltransferase, encoded by Sobic.006G123600, Sobic.008G058100

Genes (11): Sobic.004G208000, Sobic.004G125700, Sobic.004G231600, Sobic.001G120500, Sobic.006G153600, Sobic.001G021000, Sobic.006G080900, Sobic.004G342600, Sobic.002G112700, Sobic.006G123600, Sobic.008G058100

This is the pathway NAD salvage pathway V (PNC V cycle)

Identifier: PWY3O-4107
Synonyms: Preiss-Handler pathway
Pathway class: NAD Biosynthesis
Linked pathways: β-nicotinate D-ribonucleotide -> NAD de novo biosynthesis II (from tryptophan) -> nicotinate riboside salvage pathway I; nicotinamide -> nicotinamide riboside salvage pathway II; NAD+ -> NAD salvage pathway IV (from nicotinamide riboside)
Evidence in the reference record: computational
References: PMID 11884393

Summary (from the reference record of this pathway):
Nicotinamide adenine dinucleotide (NAD) is an essential cofactor for cellular redox reactions and energy metabolism. NAD also has been shown to be an important substrate in a variety of biological processes, including transcriptional regulation, DNA repair, calcium-dependent signaling pathways, calorie-restriction-mediated life-span extension and age-associated diseases [PMID 12736687, 12648681]. NAD appears to affect these processes by regulating the Sir2p family of NAD-dependent deacetylases (Sirtuins) [PMID 12648681]. 

There are a number of pathways for NAD biosynthesis. In yeast and most other organisms, the two major pathways are de novo synthesis of NAD (the de novo pathway) and regeneration of NAD from its nicotinamide degradation products (the NAD salvage pathway) [PMID 12972620, 12648681]. NAD is synthesized de novo from tryptophan via kynurenine [PMID 12972620]. In this pathway tryptophan is converted to nicotinic acid mononucleotide (NAMN) in 6 enzymatic steps (catalyzed by Bna1-2p, and Bna4-7p) and one non-enzymatic step [PMID 12972620]. At NAMN the de novo pathway converges with the NAD salvage pathway and the last two steps to NAD are shared [PMID 12972620, 12648681]. In the yeast NAD salvage pathway, the vitamin precursors nicotinamide and nicotinic acid are converted to NAMN, the point of convergence with the de novo pathway [PMID 12648681]. The steps from nicotinic acid to NAD were elucidated by Preiss and Handler and are sometimes referred to as the Preiss-Handler pathway [PMID 13416279, 13563526]. Yeast can also import extracellular nicotinic acid into the cell by the permease Tna1p and then convert it into NAD via the Preiss-Handler pathway [PMID 12648681].

There are four additional pathways for synthesizing NAD in yeast: two salvage pathways from the vitamin precursor nicotinamide riboside (NR) and two salvage pathways from nicotinic acid riboside (NaR) [PMID 15137942, 17482543, 17914902]. Three of these salvage pathways converge first with the NAD salvage pathway and then with the de novo pathway, while the fourth, the NR salvage pathway I, is independent of both of these pathways. In the NR salvage pathway I, NR is phosphorylated to nicotinamide mononucleotide by the kinase Nrk1p, and then adenylated to NAD by Nma1p or Nma2p [PMID 15137942]. Bacteria such as Haemophilus influenza that lack the enzymes of the de novo and Preiss-Handler pathway can synthesize NAD from NR and nicotinamide mononucleotide as well [PMID 15137942]. Humans also appear to have this NR salvage pathway [PMID 15137942]. Yeast have a second NR salvage pathway (NR salvage pathway II) that is independent of Nrk1p; in NR salvage pathway II NR is split into a ribosyl product and nicotinamide, which is subsequently converted to NAD via enzymes of the NAD salvage pathway and de novo pathway [PMID 17482543]. The initial steps in the two NaR salvage pathways are similar to those of the NR salvage pathways and are catalyzed by the same enzymes; Nrk1p catalyzes the first step in the NR and NaR salvage pathways I and Urh1p and Pnp1p catalyze the first steps of the NR and NaR salvage pathways II [PMID 17914902].
